Predicted complex LASP1-USP34-ZNF764
Organism: Homo sapiens
Complex Portal accession: CPX-17438

Components:
1. LASP1 (LIM and SH3 domain protein 1, UniProt Q14847)
2. USP34 (Ubiquitin carboxyl-terminal hydrolase 34, UniProt Q70CQ2)
3. ZNF764 (Zinc finger protein 764, UniProt Q96H86)

hu.MAP: huMAP3_00495.1
Evidence: machine learning method evidence used in automatic assertion (ECO:0008004)